# Snd1
Organism: Rattus norvegicus (translated from human by orthology)
Evidence: text mining, prediction, high-throughput screens or automatic expansion of pathway diagrams; not curated as such by hand
Identifier: Q66X93
Protein name: Staphylococcal nuclease domain-containing protein 1

Text-mined or predicted regulation:
- A0A8I5ZY95 induces transcription of Snd1 [ExTRI; PMID 17890373, 21883551]
- Sp1 (Transcription factor Sp1) induces transcription of Snd1 [ExTRI; PMID 17350600, 23160072]
- A0A0G2JSI8 regulates transcription of Snd1 [HTRIdb, ReMap, DoRothEA confidence D; PMID 20610535]
- A6HC66 regulates transcription of Snd1 [ARACNe-GTEx, HTRIdb, PAZAR, DoRothEA confidence D; PMID 19828020]
- E2f4 regulates transcription of Snd1 [HTRIdb, PAZAR, DoRothEA confidence D; PMID 17531812]
- Transcription factors without a cited paper, each regulates transcription of Snd1: A0A0G2JXN7, A0A8I5ZPH2, A0A8I5ZW83, A0A8I6AKC1, A6HB98, A6HJ62, A6HTZ6, A6IHU9, A6ILF7, A6JL60, A6K7B1, Arid3a, Arnt, B0BMU5, Batf, Bcl6, Bhlhe40, Cdx2, Cebpb, Cebpd, Ebf1, Elk1, Eomes, Erg, Esr2, Esrra, Fosl1, Fosl2, Foxk2, Foxo1, Gata1, Gata6, Hhex, Hmbox1, Ikzf1, Jun, Jund, Klf1, Mafb, Mafg, Max, Mef2a, Meis1, Meis2, Mxi1, Myc, Mynn, Myod1, Nfe2, Nfe2l2, Nfic, Nfya, Nme2, Nr2f2, Nr3c1, Nr4a1, Onecut1, Pax5, Pax8, Pdx1, Pgr, Pknox1, Pou4f2, Q6MG87, Rbpj, Runx2, Runx3, Sox11, Sox6, Tcf12, Tead4, Terf1, Terf2, Twist1, Yy1, Zeb2, Znf143 [ReMap, DoRothEA confidence D]; A0A8I5ZMQ8, Egr1, Ets1, Hnf4a, Prdm14 [PAZAR, DoRothEA confidence D]; A6HID6, A6KCI3, Atf2, Creb1 [HOCOMOCO, ReMap, DoRothEA confidence C]; A6JIQ4 [ENCODE-proximal, ReMap, DoRothEA confidence D]; Atf3, Atf7 [JASPAR, ReMap, DoRothEA confidence C]; Crem [HOCOMOCO, JASPAR, ReMap, DoRothEA confidence C]; Esr1, Fos, Foxa1, Foxp1, Gata2, Gata3, Mitf, Runx1, Spi1, Tal1, Tfap2c, Zfp263 [PAZAR, ReMap, DoRothEA confidence B]; Nfyb [ENCODE-proximal]